A KEGG organism pathway
Organism: Stenomitos frigidus (Prokaryotes > Bacteria > Cyanobacteriota > Stenomitos)
Genes are placed on KEGG's reference pathway by orthology. The organism may not use every step.
Only part of this genome's gene assignments is listed here.

## Reaction sequence 1 (genes listed for only part of it)
1) D-Glucose 1-phosphate => ADP-glucose. Reaction R00948.
2) ADP-glucose => Amylose. ADP-glucose + Amylose <=> ADP + Amylose (R02421, EC 2.4.1.21). Catalysed by starch synthase: glgA (RBJ76_12035), glgA (RBJ76_26255).
3) Amylose <=> Starch (R02110, EC 2.4.1.18). Catalysed by 1,4-alpha-glucan branching enzyme: glgB (RBJ76_11470).
4) Starch => Maltodextrin. Starch + n H2O <=> (n+1) Maltodextrin (R11261, EC 3.2.1.68). Catalysed by isoamylase: glgX (RBJ76_11345).
5) Maltodextrin <=> 1-alpha-D-[(1->4)-alpha-D-Glucosyl](n-1)-alpha-D-glucopyranoside (R01824, EC 5.4.99.15). Catalysed by (1->4)-alpha-D-glucan 1-alpha-D-glucosylmutase: treY (RBJ76_09005).
6) 1-alpha-D-[(1->4)-alpha-D-Glucosyl](n-1)-alpha-D-glucopyranoside => alpha,alpha-Trehalose. 1-alpha-D-[(1->4)-alpha-D-Glucosyl](n-1)-alpha-D-glucopyranoside + H2O <=> alpha,alpha-Trehalose + Maltodextrin (R11256, EC 3.2.1.141). Catalysed by maltooligosyltrehalose trehalohydrolase: treZ (RBJ76_09000).

## Further reactions
* Starch => D-Glucose 1-phosphate. Starch + Orthophosphate <=> Amylose + D-Glucose 1-phosphate (R02111, EC 2.4.1.1). Catalysed by 4-alpha-glucanotransferase: malQ (RBJ76_14900), malQ (RBJ76_23030).
* D-Glucose => D-Glucose 6-phosphate. ATP + D-Glucose <=> ADP + D-Glucose 6-phosphate (R00299, EC 2.7.1.2). Catalysed by glucokinase: RBJ76_01315.
* D-Glucose 1-phosphate + ADP-glucose => alpha-Maltose 1-phosphate. ADP-glucose + D-Glucose 1-phosphate <=> ADP + alpha-Maltose 1-phosphate (R11530, EC 2.4.1.342). Catalysed by alpha-maltose-1-phosphate synthase: RBJ76_02875.
* Cellobiose => D-Glucose. Cellobiose + H2O <=> 2 D-Glucose (R00306, EC 3.2.1.21). Catalysed by beta-glucosidase: RBJ76_06990.
* Cellodextrin => Cellobiose + D-Glucose. Cellodextrin + (n-2) H2O <=> (n-2) D-Glucose + Cellobiose (R02887, EC 3.2.1.21). Catalysed by beta-glucosidase: RBJ76_06990.
* Starch <=> Dextrin + Maltose (R02112, EC 3.2.1.1). Catalysed by maltose alpha-D-glucosyltransferase / alpha-amylase: RBJ76_02455.
* Maltose => D-Glucose. Maltose + H2O <=> 2 D-Glucose (R00028, EC 3.2.1.20). Catalysed by alpha-glucosidase: RBJ76_28460.
* Maltose <=> alpha,alpha-Trehalose (R01557, EC 5.4.99.16). Catalysed by maltose alpha-D-glucosyltransferase / alpha-amylase: RBJ76_02455.
* Maltose => D-Glucose + Amylose. Amylose + n D-Glucose <=> n Maltose (R05196, EC 2.4.1.25). Catalysed by 4-alpha-glucanotransferase: malQ.
* Maltodextrin => Maltose. Maltodextrin + H2O <=> Maltose (R11262, EC 3.2.1.1). Catalysed by maltose alpha-D-glucosyltransferase / alpha-amylase: RBJ76_02455.
* Sucrose => D-Glucose + D-Fructose. Sucrose + H2O <=> D-Fructose + D-Glucose (R00801, EC 3.2.1.20). Catalysed by alpha-glucosidase: RBJ76_28460.
* beta-D-Glucoside => D-Glucose. beta-D-Glucoside + H2O <=> D-Glucose + ROH (R03527, EC 3.2.1.21). Catalysed by beta-glucosidase: RBJ76_06990.

Name of this pathway: Starch and sucrose metabolism - Stenomitos frigidus
KEGG pathway sfri00500
Class: Metabolism > Carbohydrate metabolism

## Modules complete in this genome
* Trehalose biosynthesis, D-glucose-1P => trehalose (M00565)
* Glycogen biosynthesis, glucose-1P => glycogen/starch (M00854)
